Pathway: Bacterial invasion of epithelial cells - Enhydra lutris kenyoni (northern sea otter)
KEGG pathway elk05100
Organism: Enhydra lutris kenyoni (northern sea otter) (Eukaryotes > Animals > Mammals > Carnivora)
Projected from a reference pathway through KEGG orthologs, so not all of it need apply to this organism.
Class: Human Diseases > Infectious disease: bacterial

Interactions and regulation (reference wiring, genes placed by orthology)
- 111152800 [CDH1]/111152817 [CDH1] activates 111159001 [CTNNB1].
- 111159001 [CTNNB1] is linked to 111140819 [CTNNA]/111144805 [CTNNA]/111148019 [CTNNA] and 111154278 [ARHGAP10] (relation type not given).
- 111154278 [ARHGAP10] activates 111145734 [ACTB_G1]/111160249 [ACTB_G1].
- 111153838 [CBL] ubiquitinates 111151956 [MET].
- 111151956 [MET] phosphorylates 111154396 [GAB1].
- 111154396 [GAB1] activates 111143470 [PIK3R1_2_3] group (111143470 [PIK3R1_2_3], 111143790 [PIK3R1_2_3], 111155224 [PIK3R1_2_3], 111147545 [PIK3CA_B_D], 111154641 [PIK3CA_B_D], 111155003 [PIK3CA_B_D]) and 111142678 [CRK]/111151533 [CRK].
- 111143470 [PIK3R1_2_3] group activates 111154823 [CDC42].
- 111154823 [CDC42] activates WASL.
- WASL activates ACTR2 group (ACTR2, ACTR3, ACTR3B, 111146006 [ARPC5], 111150789 [ARPC5], 111143772 [ARPC4], 111156515 [ARPC3], 111156780 [ARPC3], 111145545 [ARPC1A_B], 111145659 [ARPC1A_B], 111144070 [ARPC2]).
- ACTR2 group activates 111145734 [ACTB_G1]/111160249 [ACTB_G1].
- 111142678 [CRK]/111151533 [CRK] activates 111145075 [DOCK1].
- 111145075 [DOCK1] activates 111145636 [RAC1].
- 111145636 [RAC1] activates WASF1/WASF2.
- WASF1/WASF2 activates ACTR2 group.
- 111141563 [SRC] activates 111149641 [CTTN]/111154940 [CTTN] and 111146744 [PTK2].
- 111149641 [CTTN]/111154940 [CTTN] activates 111145697 [DNM1_3]/111150646 [DNM1_3]/111162433 [DNM2].
- 111146744 [PTK2] activates BCAR1.
- BCAR1 phosphorylates 111156467 [PXN].
- 111156467 [PXN] activates 111145734 [ACTB_G1]/111160249 [ACTB_G1].
- 111143733 [FN1] activates 111157949 [ITGA5]/111155558 [ITGB1].
- 111157949 [ITGA5]/111155558 [ITGB1] activates ILK/111159342 [ILK].
- ILK/111159342 [ILK] phosphorylates 111156467 [PXN].
- 111150821 [ARHGEF26] activates 111159459 [RHOG]/111161011 [RHOG].
- 111159459 [RHOG]/111161011 [RHOG] activates 111147268 [ELMO1]/111141444 [ELMO2]/111153077 [ELMO3].
- 111147268 [ELMO1]/111141444 [ELMO2]/111153077 [ELMO3] activates 111145075 [DOCK1].
- 111144026 [RHOA] activates 111145734 [ACTB_G1]/111160249 [ACTB_G1].
- 111145183 [VCL] activates 111145734 [ACTB_G1]/111160249 [ACTB_G1].

Genes
- 111147545: phosphatidylinositol 4,5-bisphosphate 3-kinase catalytic subunit alpha isoform [K00922; EC 2.7.1.153]
- 111154641: phosphatidylinositol 4,5-bisphosphate 3-kinase catalytic subunit delta isoform isoform X1 [K00922; EC 2.7.1.153]
- 111155003: LOW QUALITY PROTEIN: phosphatidylinositol 4,5-bisphosphate 3-kinase catalytic subunit beta isoform [K00922; EC 2.7.1.153]
- 111145697: dynamin-1 isoform X1 [K01528; EC 3.6.5.5]
- 111150646: dynamin-3 isoform X1 [K01528; EC 3.6.5.5]
- 111159001: catenin beta 1 [K02105]
- 111143470: phosphoinositide-3-kinase regulatory subunit alpha/beta/delta [K02649]
- 111143790: phosphoinositide-3-kinase regulatory subunit alpha/beta/delta [K02649]
- 111155224: phosphoinositide-3-kinase regulatory subunit alpha/beta/delta [K02649]
- 111145636: ras-related C3 botulinum toxin substrate 1 isoform X1 [K04392]
- 111154823: cell division control protein 42 homolog isoform X1 [K04393]
- 111142678: C-crk adapter molecule crk [K04438]
- 111151533: C-crk adapter molecule crk [K04438]
- 111144026: transforming protein RhoA isoform X1 [K04513]
- 111145614: clathrin light chain A isoform X1 [K04644]
- 111140858: clathrin light chain B [K04645]
- 111142671: clathrin heavy chain 2 [K04646]
- 111151260: clathrin heavy chain 1 isoform X1 [K04646]
- 111153838: E3 ubiquitin-protein ligase CBL [K04707; EC 2.3.2.27]
- 111151956: hepatocyte growth factor receptor [K05099; EC 2.7.10.1]
- 111152800: LOW QUALITY PROTEIN: cadherin-1-like [K05689]
- 111152817: cadherin-1 isoform X1 [K05689]
- 111140819: catenin alpha-1 [K05691]
- 111144805: catenin alpha-3 [K05691]
- 111148019: catenin alpha-2 isoform X1 [K05691]
- 111145734: actin, cytoplasmic 1 [K05692]
- 111160249: actin, cytoplasmic 2 [K05692]
- 111145183: vinculin isoform X1 [K05700]
- 111141563: proto-oncogene tyrosine-protein kinase Src [K05704; EC 2.7.10.2]
- 111143733: fibronectin isoform X1 [K05717]
- 111155558: integrin beta-1 isoform X1 [K05719]
- 111146744: focal adhesion kinase 1 isoform X1 [K05725; EC 2.7.10.2]
- BCAR1 (111152853): breast cancer anti-estrogen resistance 1 [K05726]
- WASF2 (111142836): WAS protein family, member 2 [K05748]
- WASF1 (111158284): WAS protein family, member 1 [K05753]
- 111146006: actin related protein 2/3 complex, subunit 5 [K05754]
- 111150789: actin related protein 2/3 complex, subunit 5 [K05754]
- 111143772: actin related protein 2/3 complex, subunit 4 [K05755]
- 111156515: actin related protein 2/3 complex, subunit 3 [K05756]
- 111156780: actin related protein 2/3 complex, subunit 3 [K05756]
- 111145545: actin related protein 2/3 complex, subunit 1A/1B [K05757]
- 111145659: actin related protein 2/3 complex, subunit 1A/1B [K05757]
- 111144070: actin related protein 2/3 complex, subunit 2 [K05758]
- 111156467: paxillin [K05760]
- 111149641: src substrate cortactin isoform X1 [K06106]
- 111154940: hematopoietic lineage cell-specific protein [K06106]
- 111159342: integrin-linked protein kinase isoform X1 [K06272; EC 2.7.11.1]
- ILK (111159383): integrin-linked protein kinase isoform X1 [K06272; EC 2.7.11.1]
- 111151954: caveolin 1 [K06278]
- 111138866: SHC-transforming protein 1 [K06279]
- 111157949: integrin alpha-5 isoform X1 [K06484]
- 111159459: rho-related GTP-binding protein RhoG [K07863]
- 111161011: rho-related GTP-binding protein RhoG-like isoform X1 [K07863]
- 111154396: GRB2-associated-binding protein 1 isoform X1 [K09593]
- 111147268: engulfment and cell motility protein 1 isoform X1 [K12366]
- 111151976: caveolin 2 [K12958]
- 111144224: caveolin 3 [K12959]
- 111145075: dedicator of cytokinesis protein 1 [K13708]
- 111154697: mitotic spindle assembly checkpoint protein MAD2B [K13728]
- 111154278: Rho GTPase-activating protein 10 [K13736]
- SEPTIN1 (111162235): septin 1 [K13737]
- CD2AP (111147669): CD2-associated protein [K13738]
- 111150821: Rho guanine nucleotide exchange factor 26 [K13744]
- SEPTIN12 (111156174): septin-12 isoform X1 [K16938]
- SEPTIN3 (111157609): neuronal-specific septin-3 isoform X1 [K16938]
- SEPTIN9 (111160354): septin-9 isoform X1 [K16938]
- SEPTIN8 (111140964): septin-8 isoform X1 [K16939]
- SEPTIN11 (111148993): septin-11 isoform X1 [K16939]
- SEPTIN6 (111157199): septin-6 isoform X1 [K16939]
- SEPTIN2 (111153019): septin-2 [K16942]
- ACTR2 (111147990): actin-related protein 2 isoform X1 [K17260]
- 111161808: SHC-transforming protein 2 [K17447]
- 111153623: SHC-transforming protein 3 [K17448]
- 111162137: SHC-transforming protein 4 [K17449]
- ACTR3 (111142734): actin-related protein 3 [K18584]
- ACTR3B (111154416): actin-related protein 3B isoform X1 [K18584]
- 111141444: engulfment and cell motility protein 2 isoform X1 [K18985]
- 111153077: engulfment and cell motility protein 3 [K19241]
- 111162433: dynamin-2 isoform X1 [K23484; EC 3.6.5.5]
- WASL (111151935): neural Wiskott-Aldrich syndrome protein [K23612]
